Regulon: Bv6_149960_rkdn targets
Species: Beta vulgaris
Database: PlantRegMap
Method: promoter scan with the factor's binding motif, no further support

Genes with the motif in their promoter (418):
Bv1_000120_fdjg, Bv1_001040_xizw, Bv1_001260_iquc, Bv1_001780_yemc, Bv1_001840_qpae, Bv1_002000_xiyt, Bv1_002890_zepi, Bv1_004550_iyof, Bv1_004840_ckcj, Bv1_005000_xqfu, Bv1_005350_tmun, Bv1_005930_jsht, Bv1_006600_jood, Bv1_008560_zkoj, Bv1_009260_dsts, Bv1_010920_pamq, Bv1_011280_pxii, Bv1_011800_wchw, Bv1_011880_nour, Bv1_014301z206, Bv1_015650_xstx, Bv1_015820_oeuc, Bv1_016700_orqr, Bv1_016710_czng, Bv1_019090_rims,
Bv1_020130_eqxy, Bv1_020740_tpwj, Bv1_020820_hfrm, Bv1_021880_jeoj, Bv1_022600_rysj, Bv1_022671z310, Bv2_023410_qztw, Bv2_024290_rmpf, Bv2_025120_nfyw, Bv2_025300_tzou, Bv2_026360_thut, Bv2_026850_aizd, Bv2_028070_uprf, Bv2_028081z337, Bv2_028420_zpap, Bv2_028720_kyef, Bv2_030930_jgfu, Bv2_034200_yuhq, Bv2_036340_ccce, Bv2_036570_mwnn, Bv2_036740_hhax, Bv2_036941z420, Bv2_037040_ecax, Bv2_037050_yhwm, Bv2_037170_kqeg,
Bv2_037180_ecra, Bv2_038181z474, Bv2_038371z490, Bv2_039390_aygx, Bv2_039980_jfea, Bv2_040260_zkee, Bv2_040330_ners, Bv2_040420_moun, Bv2_041211z568, Bv2_041550_xdhx, Bv2_042130_yxqm, Bv2_042780_fita, Bv2_042950_qcqd, Bv2_047201z661, Bv2_047600_uhic, Bv2_047710_fecm, Bv2_047721z673, Bv2_047880_zpwj, Bv3_048440_nhfp, Bv3_048880_oeik, Bv3_048950_wrtz, Bv3_049540_tffq, Bv3_050730_pwik, Bv3_050840_cfum, Bv3_053830_xwqx,
Bv3_053850_jmwi, Bv3_053960_gwqm, Bv3_054180_pcrr, Bv3_054650_cpgx, Bv3_055220_osmq, Bv3_055630_uscx, Bv3_057210_exji, Bv3_057750_kgww, Bv3_058510_ugws, Bv3_058570_mnne, Bv3_059130_oxug, Bv3_059350_gtek, Bv3_059380_haqg, Bv3_060030_ydrw, Bv3_060580_smcc, Bv3_061860_uwfi, Bv3_062770_jckn, Bv3_062970_usen, Bv3_064720_desq, Bv3_065380_unuw, Bv3_065450_zowy, Bv3_065470_yjpa, Bv3_066260_pfys, Bv3_067040_qmhg, Bv3_067650_ithk,
Bv3_068090_nzrr, Bv3_068890_oryo, Bv3_069221z880, Bv3_070590_tppt, Bv4_071410_jrds, Bv4_071670_rpwd, Bv4_072120_puin, Bv4_075270_cixt, Bv4_077320_fhcp, Bv4_079100_njay, Bv4_079660_uwpd, Bv4_080900_fedp, Bv4_080950_mxfp, Bv4_081600_apqy, Bv4_083160_sqec, Bv4_083220_jyko, Bv4_083660_worq, Bv4_083750_cwjo, Bv4_084371z1024, Bv4_084511z1031, Bv4_085131z1048, Bv4_085740_dhhk, Bv4_086101z1072, Bv4_087830_axmy, Bv4_091760_pgtz,
Bv4_092150_uotf, Bv4_092690_gfgf, Bv4_093041z1173, Bv4_093580_cxww, Bv4_093861z1188, Bv4_094261z1207, Bv4_094261z1208, Bv4_095290_dcnm, Bv4_095340_cxsz, Bv4_096050_hdyf, Bv4_096510_zyeg, Bv4_097421z1300, Bv5_098810_ohxq, Bv5_098910_tosq, Bv5_099070_ynuy, Bv5_099540_mdqz, Bv5_101670_xpru, Bv5_102940_qcrz, Bv5_104020_ujut, Bv5_105600_hjgh, Bv5_105611z1361, Bv5_105720_xiyd, Bv5_106250_gkpo, Bv5_106280_zmep, Bv5_106801z1377,
Bv5_107791z1401, Bv5_108140_tjch, Bv5_108160_idhp, Bv5_108200_trsa, Bv5_108340_uoqe, Bv5_108381z1416, Bv5_109500_srsf, Bv5_109840_tuqj, Bv5_111100_tepp, Bv5_111500_qset, Bv5_111840_kmcr, Bv5_112581z1576, Bv5_112840_uhoy, Bv5_113870_adhy, Bv5_115460_irxd, Bv5_115670_jkio, Bv5_116480_apqn, Bv5_121060_wnjc, Bv5_121400_txsu, Bv5_121500_wgkd, Bv5_122550_anjp, Bv5_123370_phyi, Bv5_123860_xeht, Bv5_124031z1690, Bv5_124440_ofsn,
Bv5_124680_rnqu, Bv5_124870_ydpo, Bv5_125251z1734, Bv5_125410_knsa, Bv5_126391z1769, Bv5_126430_ujxr, Bv5_126830_jtgy, Bv5_127120_xqhw, Bv6_127750_mknh, Bv6_127970_uxkw, Bv6_130140_jdqp, Bv6_130850_hfat, Bv6_134040_uaxm, Bv6_134470_cntf, Bv6_134770_pkma, Bv6_135590_xnqy, Bv6_137010_taod, Bv6_138360_rrrh, Bv6_138380_kjqf, Bv6_138400_whec, Bv6_138511z1852, Bv6_138961z1863, Bv6_139040_psxp, Bv6_139170_jszr, Bv6_139270_nryx,
Bv6_140271z1895, Bv6_141110_ycim, Bv6_141250_hkmu, Bv6_141780_zqmu, Bv6_142371z1967, Bv6_142570_jxeg, Bv6_143620_cnch, Bv6_143741z2025, Bv6_144180_imzi, Bv6_144191z2042, Bv6_144211z2048, Bv6_144960_eptf, Bv6_145110_fnhu, Bv6_145850_tosf, Bv6_146710_tkdd, Bv6_147460_qofw, Bv6_148040_jcpx, Bv6_148710_ymdr, Bv6_149020_tdds, Bv6_149920_nznq, Bv6_150400_znhd, Bv6_151560_tgpf, Bv6_151650_xqiq, Bv6_152620_itfs, Bv6_155410_icyz,
Bv7_156770_rgsj, Bv7_159690_wwaz, Bv7_160080_xqpw, Bv7_161111z2309, Bv7_162180_szrz, Bv7_162270_todi, Bv7_162550_kofy, Bv7_162570_jsyr, Bv7_163691z2379, Bv7_163830_oyxc, Bv7_164000_fgsn, Bv7_164011z2395, Bv7_164021z2398, Bv7_164311z2411, Bv7_165511z2468, Bv7_165891z2485, Bv7_165981z2495, Bv7_166670_maiz, Bv7_167091z2538, Bv7_167750_fgdp, Bv7_167860_tkru, Bv7_168290_dfwo, Bv7_169650_xmjj, Bv7_170210_onnc, Bv7_171460_mico,
Bv7_172020_nuoh, Bv7_172280_mipw, Bv7_173530_pcdi, Bv7_173750_orec, Bv7_173850_qioi, Bv7_174560_ynzf, Bv7_176730_nrmd, Bv7_176860_dyfr, Bv7_176990_iyqa, Bv7_177830_tprw, Bv7_178570_rwjz, Bv7_178610_pjor, Bv7_179850_gkgw, Bv8_181350_ouaf, Bv8_182470_rroc, Bv8_183730_khaj, Bv8_185030_xhua, Bv8_185111z2725, Bv8_186650_iaui, Bv8_187150_ntzf, Bv8_187631z2790, Bv8_187990_zxui, Bv8_188330_dgxr, Bv8_189340_keyu, Bv8_189860_jukz,
Bv8_189981z2894, Bv8_190300_dugp, Bv8_190510_hnhm, Bv8_191710_zhxc, Bv8_192730_acrr, Bv8_193080_esym, Bv8_193570_nkfe, Bv8_193920_wipw, Bv8_193990_hpwn, Bv8_194570_twcr, Bv8_196520_eqtd, Bv8_196730_uzpt, Bv8_197210_xcjq, Bv8_198830_apzz, Bv8_198980_esye, Bv8_199530_hdrr, Bv8_199730_swix, Bv8_200410_usng, Bv8_201131z2982, Bv8_201171z2984, Bv8_201950_rakx, Bv8_201971z3007, Bv9_202960_arht, Bv9_205051z3046, Bv9_205231z3053,
Bv9_205310_zyqz, Bv9_205460_crqt, Bv9_205880_qpgc, Bv9_206330_dkhx, Bv9_206900_ishk, Bv9_207011z3085, Bv9_207480_tipq, Bv9_207820_hxjx, Bv9_208231z3149, Bv9_208321z3156, Bv9_208651z3168, Bv9_208740_spzu, Bv9_209720_nhtt, Bv9_209731z3206, Bv9_210540_qwyq, Bv9_211191z3250, Bv9_211270_fxis, Bv9_211330_quws, Bv9_211430_oict, Bv9_213291z3291, Bv9_214300_nfsx, Bv9_214600_itiq, Bv9_214870_neae, Bv9_215360_dxfs, Bv9_215560_zqao,
Bv9_215570_ffhx, Bv9_215920_khns, Bv9_215930_gjzd, Bv9_216410_wyqo, Bv9_216530_dyiq, Bv9_216640_rsoo, Bv9_216960_wegx, Bv9_217020_tkcc, Bv9_217221z3316, Bv9_217290_hqxy, Bv9_218170_dnax, Bv9_220560_zyfa, Bv9_220810_gzwu, Bv9_221420_ohea, Bv9_222130_rhud, Bv9_222140_pnen, Bv9_222320_yqeq, Bv9_222601z3334, Bv9_224470_hqwa, Bv9_225080_ssaz, Bv9_225300_jjup, Bv9_225310_xznz, Bv9_225500_xmmp, Bv_000471z6, Bv_002071z66,
Bv_004620_pwog, Bv_005070_jjst, Bv_005110_zhcu, Bv_005190_prei, Bv_005621z170, Bv_006290_kpfu, Bv_006520_rqwr, Bv_006960_afpn, Bv_007590_xrno, Bv_007691z242, Bv_008671z267, Bv_008840_uqxw, Bv_009210_rtie, Bv_009351z285, Bv_009490_hueo, Bv_009990_ymnm, Bv_011671z354, Bv_012381z375, Bv_012480_pxer, Bv_012490_hrfm, Bv_012631z391, Bv_013390_dkyh, Bv_013420_shis, Bv_013441z419, Bv_016160_sfod,
Bv_016331z577, Bv_016611z624, Bv_016970_ccqs, Bv_017681z823, Bv_018411z955, Bv_018431z959, Bv_018621z979, Bv_019041z1062, Bv_019041z1066, Bv_019801z1276, Bv_020401z1348, Bv_021511z1529, Bv_025630_qrri, Bv_026871z2641, Bv_026871z2642, Bv_028241z2957, Bv_030601z3568, Bv_031231z3755, Bv_031841z3917, Bv_032011z3953, Bv_032561z4117, Bv_032561z4123, Bv_033151z4323, Bv_033841z4580, Bv_034081z4655,
Bv_034241z4720, Bv_035821z5288, Bv_036701z5636, Bv_037401z5949, Bv_037471z5994, Bv_037551z6016, Bv_037991z6213, Bv_038410_dmxk, Bv_038441z6447, Bv_039131z6736, Bv_039180_czaj, Bv_039211z6768, Bv_039611z6942, Bv_039861z7095, Bv_040051z7186, Bv_040281z7326, Bv_040971z7660, Bv_043071z9265
